EMBL GEMs Marinobacter subterrani JG233: Carbohydrates and related molecules
Organism: Marinobacter subterrani JG233
5 reactions and 4 genes.
The model file names no subsystems; reactions are grouped by the subsystem or pathway that their identifiers have in BiGG, VMH, KEGG or MetaCyc, so a group may be only a fragment of its pathway.

- H2O + Formamide -> Formate + Ammonium in the cytosol. FORAMD (EC 3.5.1.49), encoded by WP_048495947.1.
- 2 Glyoxylate + H+ -> CO2 + 2 Hydroxy 3 oxopropanoate in the cytosol. Glyoxalate carboligase (EC 4.1.1.47), encoded by WP_048494567.1.
- (R)-Glycerate + NAD+ <-> H+ + NADH + 2 Hydroxy 3 oxopropanoate in the cytosol. 2 hydroxy 3 oxopropionate reductase  NAD (EC 1.1.1, 1.1.1.60), encoded by WP_048494470.1.
- ATP + 2-Inosose -> ADP + Dihydroxyacetone phosphate + 2 H+ + Malonate semialdehyde in the cytosol. Inositol catabolic reactions  lumped, no gene assigned.
- 2 H2O + Dextrin -> 2 D-Glucose in the cytosol. Maltodextrin glucosidase  dextrin, encoded by WP_048496593.1.

Genes: WP_048495947.1, WP_048494567.1, WP_048494470.1, WP_048496593.1